AMP biosynthesis via de novo pathway in Johnevansia muelleri (SeqCode)

Class: Purine metabolism. Proteins placed by automatic annotation (unreviewed entries).

Sub-pathway: AMP from IMP
Step 1 of 2: adenylosuccinate synthase (EC 6.3.4.4). Genes: purA (CEM_036, A0A078KDN1)
  IMP + L-aspartate + GTP = N(6)-(1,2-dicarboxyethyl)-AMP + GDP + phosphate + 2 H(+) [RHEA:15753]
